A KEGG organism pathway
Organism: Methanococcoides burtonii (Prokaryotes > Archaea > Methanobacteriota > Methanococcoides)
Projected from a reference pathway through KEGG orthologs, so not all of it need apply to this organism.

Reactions:
L-Tyrosine <=> 3-(4-Hydroxyphenyl)pyruvate. L-Tyrosine + 2-Oxoglutarate <=> 3-(4-Hydroxyphenyl)pyruvate + L-Glutamate (R00734, EC 2.6.1.1, 2.6.1.9). Catalysed by aspartate aminotransferase: Mbur_0428, Mbur_1888; histidinol-phosphate aminotransferase: hisC (Mbur_2203).
Prephenate => 3-(4-Hydroxyphenyl)pyruvate. Prephenate + NAD+ <=> 3-(4-Hydroxyphenyl)pyruvate + CO2 + NADH + H+ (R01728, EC 1.3.1.12). Catalysed by prephenate dehydrogenase: Mbur_1997.

Name of this pathway: Novobiocin biosynthesis - Methanococcoides burtonii
KEGG pathway mbu00401
Class: Metabolism > Biosynthesis of other secondary metabolites
